Ano7
Organism: Mus musculus (translated from human by orthology)
Evidence: text mining, prediction, high-throughput screens or automatic expansion of pathway diagrams; not curated as such by hand
Identifier: Q14AT5
Protein name: Anoctamin-7

Text-mined or predicted regulation:
- Transcription factors without a cited paper, each regulates transcription of Ano7: Cebpa, Ctcf, Egr1, Esr1, Foxa1, Gata3, Hnf4a, Mitf, Sox2, Tal1, Tfap2c [PAZAR, DoRothEA confidence D]; Hnf4g, Zhx2 [ReMap, DoRothEA confidence D]